Organism: Micromonospora citrea. Proteins placed by automatic annotation (unreviewed entries).

Sub-pathway: L-threonine from L-aspartate
Step 1 of 5: aspartate kinase (EC 2.7.2.4). Genes: GA0070606_3541 (A0A1C6V7W9)
  L-aspartate + ATP = 4-phospho-L-aspartate + ADP [RHEA:23776]
Step 2 of 5: aspartate-semialdehyde dehydrogenase (EC 1.2.1.11). Genes: asd (GA0070606_3542, A0A1C6V6T8), asd (GA0070606_4471, A0A1C6VL69)
  L-aspartate 4-semialdehyde + phosphate + NADP(+) = 4-phospho-L-aspartate + NADPH + H(+) [RHEA:24284]
Step 3 of 5: homoserine dehydrogenase (EC 1.1.1.3). Genes: GA0070606_4349 (A0A1C6VJS9)
  L-homoserine + NAD(+) = L-aspartate 4-semialdehyde + NADH + H(+) [RHEA:15757]
  L-homoserine + NADP(+) = L-aspartate 4-semialdehyde + NADPH + H(+) [RHEA:15761]
Step 4 of 5: homoserine kinase (EC 2.7.1.39). Genes: thrB (GA0070606_4354, A0A1C6VK21)
  L-homoserine + ATP = O-phospho-L-homoserine + ADP + H(+) [RHEA:13985]
Step 5 of 5: threonine synthase (EC 4.2.3.1). Genes: GA0070606_4350 (A0A1C6VJK6)
  O-phospho-L-homoserine + H2O = L-threonine + phosphate [RHEA:10840]

Pathway: L-threonine biosynthesis (amino-acid biosynthesis) in Micromonospora citrea.
